Phytohormone action > signalling peptides > CRP (cysteine-rich-peptide) category > STIG1-peptide activity
Vaccinium macrocarpon, MapMan bin assignment (PLAZA 5.0)

Identifier: 11.10.2.2
Parent bin: Phytohormone action > signalling peptides > CRP (cysteine-rich-peptide) category
Child terms with annotated genes: Phytohormone action > signalling peptides > CRP (cysteine-rich-peptide) category > STIG1-peptide activity > STIG1/GRI-precursor polypeptide (1)

Phytohormone action > signalling peptides > CRP (cysteine-rich-peptide) category > STIG1-peptide activity > STIG1/GRI-precursor polypeptide (1):
- vmacro21377
